Organism: Candidatus Endolissoclinum faulkneri L5. Proteins placed by automatic annotation (unreviewed entries).

Sub-pathway: CoA from (R)-pantothenate
Step 1 of 5: pantothenate kinase (EC 2.7.1.33). Genes: coaX (P856_328, V9TV25)
  (R)-pantothenate + ATP = (R)-4'-phosphopantothenate + ADP + H(+) [RHEA:16373]
Step 3 of 5: phosphopantothenoylcysteine decarboxylase (EC 4.1.1.36); phosphopantothenate--cysteine ligase (CTP) (EC 6.3.2.5). Genes: coaBC (P856_545, V9TS90)
  N-[(R)-4-phosphopantothenoyl]-L-cysteine + H(+) = (R)-4'-phosphopantetheine + CO2 [RHEA:16793]
  (R)-4'-phosphopantothenate + L-cysteine + CTP = N-[(R)-4-phosphopantothenoyl]-L-cysteine + CMP + diphosphate + H(+) [RHEA:19397]
Step 4 of 5: pantetheine-phosphate adenylyltransferase (EC 2.7.7.3). Genes: coaD (P856_97, V9TRZ2)
  (R)-4'-phosphopantetheine + ATP + H(+) = 3'-dephospho-CoA + diphosphate [RHEA:19801]
Step 5 of 5: dephospho-CoA kinase (EC 2.7.1.24). Genes: coaE (P856_3, V9TVB9)
  3'-dephospho-CoA + ATP = ADP + CoA + H(+) [RHEA:18245]

Pathway: coenzyme A biosynthesis (cofactor biosynthesis) in Candidatus Endolissoclinum faulkneri L5.
